A KEGG organism pathway
Organism: Francisella tularensis subsp. novicida U112 (Prokaryotes > Bacteria > other Gammaproteobacteria > Francisella)
Genes are placed on KEGG's reference pathway by orthology. The organism may not use every step.

Genes:
  nth (AW25_973): endonuclease III [K10773; EC 3.2.2.-, 4.2.99.18]
  ung (AW25_515): uracil-DNA glycosylase [K03648; EC 3.2.2.27]
  mutM (AW25_1425): DNA-formamidopyrimidine glycosylase [K10563; EC 3.2.2.23, 4.2.99.18]
  AW25_1351: methyladenine glycosylase family protein [K01246; EC 3.2.2.20]
  xth (AW25_1181): exodeoxyribonuclease III [K01142; EC 3.1.11.2]
  polA (AW25_393): DNA polymerase I [K02335; EC 2.7.7.7]
  recJ (AW25_1460): single-stranded-DNA-specific exonuclease RecJ [K07462; EC 3.1.-.-]
  ligA (AW25_653): DNA ligase, NAD-dependent [K01972; EC 6.5.1.2]

The pathway described above: Base excision repair - Francisella tularensis subsp. novicida U112
KEGG pathway ftx03410
Class: Genetic Information Processing > Replication and repair

Base excision repair (BER) is the predominant DNA damage repair pathway for the processing of small base lesions, derived from oxidation and alkylation damages. BER is normally defined as DNA repair initiated by lesion-specific DNA glycosylases and completed by either of the two sub-pathways: short-patch BER where only one nucleotide is replaced and long-patch BER where 2-13 nucleotides are replaced. Each sub-pathway of BER relies on the formation of protein complexes that assemble at the site of the DNA lesion and facilitate repair in a coordinated fashion. This process of complex formation appears to provide an increase in specificity and efficiency to the BER pathway, thereby facilitating the maintenance of genome integrity by preventing the accumulation of highly toxic repair intermediates.
